Glycolysis in Mastigocoleus testarum BC008

Class: Carbohydrate degradation. Proteins placed by automatic annotation (unreviewed entries).

Sub-pathway: D-glyceraldehyde 3-phosphate and glycerone phosphate from D-glucose
Step 2 of 4: glucose-6-phosphate isomerase (EC 5.3.1.9). Genes: pgi (BC008_37295, A0A0V7ZC77)
  alpha-D-glucose 6-phosphate = beta-D-fructose 6-phosphate [RHEA:11816]
Step 3 of 4: 6-phosphofructokinase (EC 2.7.1.11). Genes: pfkA (BC008_33710, A0A0V7ZW41)
  beta-D-fructose 6-phosphate + ATP = beta-D-fructose 1,6-bisphosphate + ADP + H(+) [RHEA:16109]
Step 4 of 4: fructose-bisphosphate aldolase (EC 4.1.2.13). Genes: BC008_32180 (A0A0V7ZUJ4)
  beta-D-fructose 1,6-bisphosphate = D-glyceraldehyde 3-phosphate + dihydroxyacetone phosphate [RHEA:14729]

Sub-pathway: D-glyceraldehyde 3-phosphate from glycerone phosphate
Step 1 of 1: triose-phosphate isomerase (EC 5.3.1.1). Genes: tpiA (BC008_43025, A0A0V7ZPW7)
  D-glyceraldehyde 3-phosphate = dihydroxyacetone phosphate [RHEA:18585]

Sub-pathway: pyruvate from D-glyceraldehyde 3-phosphate
Step 2 of 5: phosphoglycerate kinase (EC 2.7.2.3). Genes: pgk (BC008_19895, A0A0V7ZKR5)
  (2R)-3-phosphoglycerate + ATP = (2R)-3-phospho-glyceroyl phosphate + ADP [RHEA:14801]
Step 3 of 5: phosphoglycerate mutase (2,3-diphosphoglycerate-dependent) (EC 5.4.2.11); phosphoglycerate mutase (2,3-diphosphoglycerate-independent) (EC 5.4.2.12). Genes: gpmI (BC008_25080, A0A0V7ZNV3)
  (2R)-2-phosphoglycerate = (2R)-3-phosphoglycerate [RHEA:15901]
Step 4 of 5: phosphopyruvate hydratase (EC 4.2.1.11). Genes: eno (BC008_16940, A0A0V7ZJA8)
  (2R)-2-phosphoglycerate = phosphoenolpyruvate + H2O [RHEA:10164]
Step 5 of 5: pyruvate kinase (EC 2.7.1.40). Genes: BC008_13330 (A0A0V7ZJB8), BC008_24840 (A0A0V7ZP49), BC008_29675 (A0A0V7ZS81)
  pyruvate + ATP = phosphoenolpyruvate + ADP + H(+) [RHEA:18157]
